Dimethylallyl diphosphate biosynthesis in Asanoa ferruginea

Class: Isoprenoid biosynthesis. Proteins placed by automatic annotation (unreviewed entries).

Sub-pathway: dimethylallyl diphosphate from (2E)-4-hydroxy-3-methylbutenyl diphosphate
Step 1 of 1: 4-hydroxy-3-methylbut-2-enyl diphosphate reductase (EC 1.17.7.4). Genes: ispH (DFJ67_0074, A0A3D9Z9Z4), ispH (DFJ67_3065, A0A3D9ZTR6)
  isopentenyl diphosphate + 2 oxidized [2Fe-2S]-[ferredoxin] + H2O = (2E)-4-hydroxy-3-methylbut-2-enyl diphosphate + 2 reduced [2Fe-2S]-[ferredoxin] + 2 H(+) [RHEA:24488]
  dimethylallyl diphosphate + 2 oxidized [2Fe-2S]-[ferredoxin] + H2O = (2E)-4-hydroxy-3-methylbut-2-enyl diphosphate + 2 reduced [2Fe-2S]-[ferredoxin] + 2 H(+) [RHEA:24825]

Sub-pathway: dimethylallyl diphosphate from isopentenyl diphosphate
Step 1 of 1: isopentenyl-diphosphate Delta-isomerase (EC 5.3.3.2). Genes: idi (DFJ67_2022, A0A3D9ZFM7), idi (DFJ67_7080, A0A3D9ZUE6)
  isopentenyl diphosphate = dimethylallyl diphosphate [RHEA:23284]
